L-leucine biosynthesis in Weissella paramesenteroides ATCC 33313

Class: Amino-acid biosynthesis. Proteins placed by automatic annotation (unreviewed entries).

Sub-pathway: L-leucine from 3-methyl-2-oxobutanoate
Step 4 of 4: branched-chain-amino-acid transaminase (EC 2.6.1.42). Genes: ilvE (HMPREF0877_1905, C5RD59)
  L-valine + 2-oxoglutarate = 3-methyl-2-oxobutanoate + L-glutamate [RHEA:24813]
  L-leucine + 2-oxoglutarate = 4-methyl-2-oxopentanoate + L-glutamate [RHEA:18321]
  L-isoleucine + 2-oxoglutarate = (S)-3-methyl-2-oxopentanoate + L-glutamate [RHEA:24801]
